# Phytohormone action > signalling peptides > NCRP (non-cysteine-rich-peptide) category > CEP-peptide activity > CEP-precursor polypeptide

Organism: Amborella trichopoda
Source: MapMan bin assignment (PLAZA 5.0)

Genes assigned to this bin (14):
ATR0193G026, ATR0568G190, ATR0779G002, ATR0193G029, ATR0676G003, ATR0973G001, ATR0709G080, ATR0193G030, ATR0193G038, ATR0193G008, ATR0676G002, ATR0779G003, ATR0676G004, ATR0709G024

Identifier: 11.10.1.3.1
Parent bin: Phytohormone action > signalling peptides > NCRP (non-cysteine-rich-peptide) category > CEP-peptide activity
